Pathway: Glycine, serine and threonine metabolism - Nicotiana sylvestris (wood tobacco)
KEGG pathway nsy00260
Organism: Nicotiana sylvestris (wood tobacco) (Eukaryotes > Plants > Eudicots > Nightshade family)
Projected from a reference pathway through KEGG orthologs, so not all of it need apply to this organism.
Class: Metabolism > Amino acid metabolism

[Threonine biosynthesis, aspartate => homoserine => threonine (module M00018, complete in this genome)]
1) L-Aspartate => 4-Phospho-L-aspartate. ATP + L-Aspartate <=> ADP + 4-Phospho-L-aspartate (R00480, EC 2.7.2.4). Catalysed by aspartate kinase: 104230361; bifunctional aspartokinase / homoserine dehydrogenase 1: 104226285, 104249651.
2) 4-Phospho-L-aspartate => L-Aspartate 4-semialdehyde. L-Aspartate 4-semialdehyde + Orthophosphate + NADP+ <=> 4-Phospho-L-aspartate + NADPH + H+ (R02291, EC 1.2.1.11). Catalysed by aspartate-semialdehyde dehydrogenase: 104230363.
3) L-Aspartate 4-semialdehyde <=> L-Homoserine. L-Homoserine + NAD+ <=> L-Aspartate 4-semialdehyde + NADH + H+ (R01773, EC 1.1.1.3). Catalysed by bifunctional aspartokinase / homoserine dehydrogenase 1: 104226285, 104249651. Alternatively: L-Homoserine + NADP+ <=> L-Aspartate 4-semialdehyde + NADPH + H+ (R01775, EC 1.1.1.3). Catalysed by bifunctional aspartokinase / homoserine dehydrogenase 1: 104226285, 104249651.
4) L-Homoserine => O-Phospho-L-homoserine. ATP + L-Homoserine <=> ADP + O-Phospho-L-homoserine (R01771, EC 2.7.1.39). Catalysed by homoserine kinase: 104215284, 104239639.
5) O-Phospho-L-homoserine => L-Threonine. O-Phospho-L-homoserine + H2O <=> L-Threonine + Orthophosphate (R01466, EC 4.2.3.1). Catalysed by threonine synthase: 104233411, 104238227, 104249780.

[Serine biosynthesis, glycerate-3P => serine (module M00020, complete in this genome)]
1) 3-Phospho-D-glycerate <=> 3-Phosphonooxypyruvate. 3-Phospho-D-glycerate + NAD+ <=> 3-Phosphonooxypyruvate + NADH + H+ (R01513, EC 1.1.1.95). Catalysed by D-3-phosphoglycerate dehydrogenase / 2-oxoglutarate reductase: 104210880, 104213535, 104227399.
2) 3-Phosphonooxypyruvate <=> O-Phospho-L-serine. O-Phospho-L-serine + 2-Oxoglutarate <=> 3-Phosphonooxypyruvate + L-Glutamate (R04173, EC 2.6.1.52). Catalysed by phosphoserine aminotransferase: 104239752.
3) O-Phospho-L-serine => L-Serine. O-Phospho-L-serine + H2O <=> L-Serine + Orthophosphate (R00582, EC 3.1.3.3). Catalysed by phosphoserine phosphatase: 104225285.

[Betaine biosynthesis, choline => betaine (module M00555, complete in this genome)]
1) Choline => Betaine aldehyde. Choline + Oxygen + 2 Reduced ferredoxin + 2 H+ <=> Betaine aldehyde + 2 H2O + 2 Oxidized ferredoxin (R07409, EC 1.14.15.7). Catalysed by choline monooxygenase: 104210133.
2) Betaine aldehyde => Betaine. Betaine aldehyde + NAD+ + H2O <=> Betaine + NADH + 2 H+ (R02565, EC 1.2.1.8). Catalysed by betaine-aldehyde dehydrogenase: 104226418, 104245802; aldehyde dehydrogenase family 7 member A1: 104236891. Alternatively: Betaine aldehyde + NADP+ + H2O <=> Betaine + NADPH + 2 H+ (R02566, EC 1.2.1.8). Catalysed by betaine-aldehyde dehydrogenase: 104226418, 104245802; aldehyde dehydrogenase family 7 member A1: 104236891.

[Glycine cleavage system (module M00621, complete in this genome)]
1) Glycine + Lipoylprotein <=> [Protein]-S8-aminomethyldihydrolipoyllysine + CO2 (R03425, EC 1.4.4.2). Catalysed by glycine cleavage system P protein (glycine dehydrogenase): 104243601.
2) [Protein]-S8-aminomethyldihydrolipoyllysine + Tetrahydrofolate <=> Dihydrolipoylprotein + 5,10-Methylenetetrahydrofolate + Ammonia (R04125, EC 2.1.2.10). Catalysed by glycine cleavage system T protein (aminomethyltransferase): 104231511.
3) Dihydrolipoylprotein => Lipoylprotein. Dihydrolipoylprotein + NAD+ <=> Lipoylprotein + NADH + H+ (R03815, EC 1.8.1.4). Catalysed by dihydrolipoyl dehydrogenase: 104214154, 104223186, 104225038, 104240233, 104246152.
4) From the substrate of step 2: Glycine + Tetrahydrofolate => Ammonia + 5,10-Methylenetetrahydrofolate. Glycine + Tetrahydrofolate + NAD+ <=> 5,10-Methylenetetrahydrofolate + Ammonia + CO2 + NADH + H+ (R01221, EC 1.4.1.27). Catalysed by glycine cleavage system P protein (glycine dehydrogenase): 104243601; dihydrolipoyl dehydrogenase: 104214154, 104223186, 104225038, 104240233, 104246152; glycine cleavage system T protein (aminomethyltransferase): 104231511; glycine cleavage system H protein: 104213585, 104214851, 104223464, 104248742.

[Betaine degradation, bacteria, betaine => pyruvate (module M00975, partly present)]
1) Betaine => N,N-Dimethylglycine. Reaction R13016. No gene is listed for this step.
2) N,N-Dimethylglycine => Sarcosine. Reaction R01564 or R01565 or R13028. No gene is listed for this step.
3) Sarcosine => Glycine. Sarcosine + H2O + Oxygen <=> Glycine + Formaldehyde + Hydrogen peroxide (R00610, EC 1.5.3.1). Catalysed by sarcosine oxidase / L-pipecolate oxidase: 104229116.
4) Glycine <=> L-Serine. 5,10-Methylenetetrahydrofolate + Glycine + H2O <=> Tetrahydrofolate + L-Serine (R00945, EC 2.1.2.1). Catalysed by glycine hydroxymethyltransferase: 104217431, 104217513, 104226107, 104229323, 104235112, 104237522, 104242372, 104245485, 104246713.
5) L-Serine => Pyruvate. L-Serine <=> Pyruvate + Ammonia (R00220, EC 4.3.1.19). Catalysed by threonine dehydratase: 104224904, 104240800.

[Further reactions]
* L-Threonine <=> Glycine. L-Threonine <=> Glycine + Acetaldehyde (R00751, EC 4.1.2.48). Catalysed by threonine aldolase: 104242157, 104244585.
* Aminoacetone => Methylglyoxal. Aminoacetone + H2O + Oxygen <=> Methylglyoxal + Ammonia + Hydrogen peroxide (R02529, EC 1.4.3.21). Catalysed by primary-amine oxidase: 104210492, 104223523, 104227797, 104229938, 104241477, 104247540, 104248360.
* Glycine <=> Glyoxylate. Glycine + 2-Oxoglutarate <=> Glyoxylate + L-Glutamate (R00372, EC 2.6.1.4, 2.6.1.44). Catalysed by alanine-glyoxylate transaminase / (R)-3-amino-2-methylpropionate-pyruvate transaminase: 104228384, 104231272, 104246307; alanine-glyoxylate transaminase / serine-glyoxylate transaminase / serine-pyruvate transaminase: 104225772; glutamate--glyoxylate aminotransferase: 104212315, 104216677.
* Glycine <=> L-Allothreonine. L-Allothreonine <=> Glycine + Acetaldehyde (R06171, EC 4.1.2.48). Catalysed by threonine aldolase: 104242157, 104244585.
* L-Threonine => 2-Oxobutanoate. L-Threonine <=> 2-Oxobutanoate + Ammonia (R00996, EC 4.3.1.19). Catalysed by threonine dehydratase: 104224904, 104240800.
* L-Serine <=> Hydroxypyruvate. L-Serine + Pyruvate <=> Hydroxypyruvate + L-Alanine (R00585, EC 2.6.1.51). Catalysed by alanine-glyoxylate transaminase / serine-glyoxylate transaminase / serine-pyruvate transaminase: 104225772.
* L-Serine <=> Glycine. L-Serine + Glyoxylate <=> Hydroxypyruvate + Glycine (R00588, EC 2.6.1.45). Catalysed by alanine-glyoxylate transaminase / serine-glyoxylate transaminase / serine-pyruvate transaminase: 104225772.
* L-Serine <=> D-Serine (R00589, EC 5.1.1.18). Catalysed by serine racemase: 104228266.
* L-Serine => L-Tryptophan. L-Serine + Indoleglycerol phosphate <=> L-Tryptophan + D-Glyceraldehyde 3-phosphate + H2O (R02722, EC 4.2.1.20). Catalysed by tryptophan synthase alpha chain: 104233197; tryptophan synthase beta chain: 104217575, 104230843, 104233555, 104239837, 138874766; tryptophan synthase beta chain: 104245062.
* D-Glycerate <=> Hydroxypyruvate. D-Glycerate + NAD+ <=> Hydroxypyruvate + NADH + H+ (R01388, EC 1.1.1.29, 1.1.1.81). Catalysed by glycerate dehydrogenase: 104231464; glyoxylate/hydroxypyruvate reductase: 104225942, 104229908, 104229909, 104245355.
* D-Glycerate <=> Hydroxypyruvate. D-Glycerate + NADP+ <=> Hydroxypyruvate + NADPH + H+ (R01392, EC 1.1.1.79, 1.1.1.81). Catalysed by glyoxylate/hydroxypyruvate reductase: 104225942, 104229908, 104229909, 104245355.
* D-Glycerate => 3-Phospho-D-glycerate. ATP + D-Glycerate <=> ADP + 3-Phospho-D-glycerate (R01514, EC 2.7.1.31). Catalysed by D-glycerate 3-kinase: 104239031.
* 2-Phospho-D-glycerate <=> 3-Phospho-D-glycerate (R01518, EC 5.4.2.11, 5.4.2.12). Catalysed by 2,3-bisphosphoglycerate-dependent phosphoglycerate mutase: 104212864, 104214521, 138891294; 2,3-bisphosphoglycerate-independent phosphoglycerate mutase: 104217145; 2,3-bisphosphoglycerate-dependent phosphoglycerate mutase: 104230781, 104244360.

[Modules complete in this genome]
* Serine biosynthesis, glycerate-3P => serine (M00020)
* Threonine biosynthesis, aspartate => homoserine => threonine (M00018)
* Betaine biosynthesis, choline => betaine (M00555)
* Glycine cleavage system (M00621)
